Organism: Sphingomonas lacunae. Proteins placed by automatic annotation (unreviewed entries).

Sub-pathway: D-glyceraldehyde 3-phosphate and glycerone phosphate from D-glucose
Step 2 of 4: glucose-6-phosphate isomerase (EC 5.3.1.9). Genes: pgi (GV829_12090, A0A6M4AWF9)
  alpha-D-glucose 6-phosphate = beta-D-fructose 6-phosphate [RHEA:11816]

Sub-pathway: D-glyceraldehyde 3-phosphate from glycerone phosphate
Step 1 of 1: triose-phosphate isomerase (EC 5.3.1.1). Genes: tpiA (GV829_10555, A0A6M4AUK5)
  D-glyceraldehyde 3-phosphate = dihydroxyacetone phosphate [RHEA:18585]

Sub-pathway: pyruvate from D-glyceraldehyde 3-phosphate
Step 2 of 5: phosphoglycerate kinase (EC 2.7.2.3). Genes: pgk (GV829_10945, A0A6M4AUW3)
  (2R)-3-phosphoglycerate + ATP = (2R)-3-phospho-glyceroyl phosphate + ADP [RHEA:14801]
Step 3 of 5: phosphoglycerate mutase (2,3-diphosphoglycerate-dependent) (EC 5.4.2.11); phosphoglycerate mutase (2,3-diphosphoglycerate-independent) (EC 5.4.2.12). Genes: gpmA (GV829_05205, A0A6M4AY68)
  (2R)-2-phosphoglycerate = (2R)-3-phosphoglycerate [RHEA:15901]
Step 4 of 5: phosphopyruvate hydratase (EC 4.2.1.11). Genes: eno (GV829_10405, A0A6M4AUN5)
  (2R)-2-phosphoglycerate = phosphoenolpyruvate + H2O [RHEA:10164]
Step 5 of 5: pyruvate kinase (EC 2.7.1.40). Genes: pyk (GV829_00595, A0A6M4AZF1)
  pyruvate + ATP = phosphoenolpyruvate + ADP + H(+) [RHEA:18157]

Not placed at a step:
Other members. Genes: GV829_10950 (A0A6M4AVZ5)

Pathway: glycolysis (carbohydrate degradation) in Sphingomonas lacunae.
